A KEGG organism pathway
Organism: Pyruvatibacter mobilis (Prokaryotes > Bacteria > Alphaproteobacteria > Pyruvatibacter)
Derived from the reference map by orthology, which does not show that the pathway is active here.

[Reactions]
  L-Glutamate => L-Glutamyl 5-phosphate. ATP + L-Glutamate <=> ADP + L-Glutamyl 5-phosphate (R00239, EC 2.7.2.11). Catalysed by glutamate 5-kinase: HG718_15020.
  L-Glutamyl 5-phosphate => L-Glutamate 5-semialdehyde. L-Glutamate 5-semialdehyde + Orthophosphate + NADP+ <=> L-Glutamyl 5-phosphate + NADPH + H+ (R03313, EC 1.2.1.41). Catalysed by glutamate-5-semialdehyde dehydrogenase: HG718_15015.

This pathway is Carbapenem biosynthesis - Pyruvatibacter mobilis.
KEGG pathway pmob00332
Class: Metabolism > Biosynthesis of other secondary metabolites
